Nitrate reduction (assimilation) in Pseudobacteriovorax antillogorgiicola

Class: Nitrogen metabolism. Proteins placed by automatic annotation (unreviewed entries).

Other members. Genes: SAMN06296036_109142 (A0A1Y6C2G2)
